CDP-diacylglycerol biosynthesis in Lactiplantibacillus plantarum WCFS1

Class: Phospholipid metabolism. Proteins placed by automatic annotation (unreviewed entries).

Sub-pathway: CDP-diacylglycerol from sn-glycerol 3-phosphate
Step 3 of 3: phosphatidate cytidylyltransferase (EC 2.7.7.41). Genes: cdsA (lp_2050, F9UQ05)
  a 1,2-diacyl-sn-glycero-3-phosphate + CTP + H(+) = a CDP-1,2-diacyl-sn-glycerol + diphosphate [RHEA:16229]
